Organism: Dictyobacter kobayashii. Proteins placed by automatic annotation (unreviewed entries).

Sub-pathway: N(2)-acetyl-L-ornithine from L-glutamate
Step 1 of 4: amino-acid N-acetyltransferase (EC 2.3.1.1); glutamate N-acetyltransferase (EC 2.3.1.35). Genes: argJ2_1 (KDK_14090, A0A402AES9), argJ2_2 (KDK_51480, A0A402AQA2)
  L-glutamate + acetyl-CoA = N-acetyl-L-glutamate + CoA + H(+) [RHEA:24292]
  N(2)-acetyl-L-ornithine + L-glutamate = N-acetyl-L-glutamate + L-ornithine [RHEA:15349]
Step 2 of 4: acetylglutamate kinase (EC 2.7.2.8). Genes: argB_1 (KDK_02680, A0A402ABJ5), argB_2 (KDK_51470, A0A402AQF5)
  N-acetyl-L-glutamate + ATP = N-acetyl-L-glutamyl 5-phosphate + ADP [RHEA:14629]
Step 3 of 4: N-acetyl-gamma-glutamyl-phosphate reductase (EC 1.2.1.38). Genes: argC_1 (KDK_02690, A0A402ABJ6)
  N-acetyl-L-glutamate 5-semialdehyde + phosphate + NADP(+) = N-acetyl-L-glutamyl 5-phosphate + NADPH + H(+) [RHEA:21588]

Sub-pathway: carbamoyl phosphate from bicarbonate
Step 1 of 1: carbamoyl-phosphate synthase (glutamine-hydrolyzing) (EC 6.3.5.5). Genes: carA_1 (KDK_03790, A0A402ABU9), carA_2 (KDK_15730, A0A402AFC2)
  hydrogencarbonate + L-glutamine + 2 ATP + H2O = carbamoyl phosphate + L-glutamate + 2 ADP + phosphate + 2 H(+) [RHEA:18633]
  L-glutamine + H2O = L-glutamate + NH4(+) [RHEA:15889]

Sub-pathway: L-arginine from L-ornithine and carbamoyl phosphate
Step 2 of 3: argininosuccinate synthase (EC 6.3.4.5). Genes: argG (KDK_15840, A0A402AFD3)
  L-citrulline + L-aspartate + ATP = 2-(N(omega)-L-arginino)succinate + AMP + diphosphate + H(+) [RHEA:10932]
Step 3 of 3: argininosuccinate lyase (EC 4.3.2.1). Genes: argH (KDK_15830, A0A402AFD5)
  2-(N(omega)-L-arginino)succinate = fumarate + L-arginine [RHEA:24020]

Pathway: L-arginine biosynthesis (amino-acid biosynthesis) in Dictyobacter kobayashii.
